A KEGG organism pathway
Organism: Acidilutibacter cellobiosedens (Prokaryotes > Bacteria > other Bacillota > Acidilutibacter)
Genes are placed on KEGG's reference pathway by orthology. The organism may not use every step.

[Reactions]
Ammonia => L-Glutamine. ATP + L-Glutamate + Ammonia <=> ADP + Orthophosphate + L-Glutamine (R00253, EC 6.3.1.2). Catalysed by glutamine synthetase: glnA (EQM13_04485).
Carbamoyl phosphate => L-Citrulline. Carbamoyl phosphate + L-Ornithine <=> Orthophosphate + L-Citrulline (R01398, EC 2.1.3.3). Catalysed by ornithine carbamoyltransferase: argF (EQM13_02950).
Ammonia <=> Carbamoyl phosphate. ATP + Ammonia + HCO3- <=> ADP + Carbamoyl phosphate + H2O (R00150, EC 2.7.2.2). Catalysed by carbamate kinase: arcC (EQM13_02955).
L-Glutamate <=> Ammonia. L-Glutamate + NADP+ + H2O <=> 2-Oxoglutarate + Ammonia + NADPH + H+ (R00248, EC 1.4.1.4). Catalysed by glutamate dehydrogenase (NADP+): EQM13_03145.
L-Arginine <=> L-Citrulline. L-Arginine + H2O <=> L-Citrulline + Ammonia (R00552, EC 3.5.3.6). Catalysed by arginine deiminase: arcA (EQM13_02945).
L-Glutamine => Ammonia. L-Glutamine + H2O <=> L-Glutamate + Ammonia (R00256, EC 3.5.1.2). Catalysed by glutaminase: glsA (EQM13_06250).
2-Oxoglutarate => L-Glutamate. L-Aspartate + 2-Oxoglutarate <=> Oxaloacetate + L-Glutamate (R00355, EC 2.6.1.1). Catalysed by aspartate aminotransferase: EQM13_08965, EQM13_08795.

This pathway is Arginine biosynthesis - Acidilutibacter cellobiosedens.
KEGG pathway spoa00220
Class: Metabolism > Amino acid metabolism
